1,6-anhydro-N-acetylmuramate degradation in Nostoc flagelliforme CCNUN1

Class: Amino-sugar metabolism. Proteins placed by automatic annotation (unreviewed entries).

Member: anhydro-N-acetylmuramic acid kinase (EC 2.7.1.170). Genes: anmK (COO91_06960, A0A2K8SZP7)
  1,6-anhydro-N-acetyl-beta-muramate + ATP + H2O = N-acetyl-D-muramate 6-phosphate + ADP + H(+) [RHEA:24952]
